Pathway: Pyruvate metabolism - Acidaminobacterium chupaoyuni
KEGG pathway achy00620
Organism: Acidaminobacterium chupaoyuni (Prokaryotes > Bacteria > Clostridia > Acidaminobacterium)
Derived from the reference map by orthology, which does not show that the pathway is active here.
Only part of this genome's gene assignments is listed here.
Class: Metabolism > Carbohydrate metabolism

Reactions
Phosphoenolpyruvate => Pyruvate. ATP + Pyruvate <=> ADP + Phosphoenolpyruvate (R00200, EC 2.7.1.40). Catalysed by pyruvate kinase: pyk (ACJA3I_00385).
Phosphoenolpyruvate => Pyruvate. Nucleoside triphosphate + Pyruvate <=> NDP + Phosphoenolpyruvate (R02320, EC 2.7.1.40). Catalysed by pyruvate kinase: pyk.
